Tetrahydrofolylpolyglutamate biosynthesis in Crocodylus porosus

Class: Cofactor biosynthesis. Proteins placed by automatic annotation (unreviewed entries).

Member: tetrahydrofolate synthase (EC 6.3.2.17). Genes: FPGS (A0A7M4DV60)
  (6S)-5,6,7,8-tetrahydrofolyl-(gamma-L-Glu)(n) + L-glutamate + ATP = (6S)-5,6,7,8-tetrahydrofolyl-(gamma-L-Glu)(n+1) + ADP + phosphate + H(+) [RHEA:10580]
